Carbohydrate-active enzymes of one genome, by CAZy family (locus or protein name [GenBank protein]).
Glycoside Hydrolases (GH) in 39 proteins; GlycosylTransferases (GT) in 29 proteins; Polysaccharide Lyases (PL) in 3 proteins; Carbohydrate Esterases (CE) in 3 proteins; Carbohydrate-Binding Modules (CBM) in 10 proteins

GH2
  RAO13_06445 (fragment) [XHT53441.1]
  RAO13_09350 [XHT55234.1]
  RAO13_08780 [XHT53867.1]
GH2+CBM32
  RAO13_06135 [XHT55220.1]
GH3
  RAO13_01505 [XHT54479.1]
GH13
  RAO13_02525 [XHT54657.1]
  RAO13_08790 [XHT53869.1]
GH18
  RAO13_08330 (fragment) [XHT53784.1]
  RAO13_08335 (fragment) [XHT53785.1]
  RAO13_01730 [XHT54518.1]
GH19
  RAO13_05505 [XHT53269.1]
  RAO13_05310 [XHT55175.1]
  RAO13_02035 (fragment) [XHT54572.1]
  RAO13_01865 (fragment) [XHT54541.1]
GH20
  RAO13_08920 [XHT53894.1]
  RAO13_09355 [XHT53971.1]
  RAO13_00680 (fragment) [XHT54323.1]
GH27
  RAO13_01335 [XHT54450.1]
GH27+CBM35
  RAO13_02590 [XHT54670.1]
GH29
  RAO13_00080 [XHT54210.1]
  RAO13_01520 [XHT54482.1]
GH31+CBM32
  RAO13_01460 [XHT54474.1]
GH33
  RAO13_08785 [XHT53868.1]
GH73+CBM50+CBM50
  RAO13_05845 [XHT53331.1]
GH84
  RAO13_06225 [XHT53400.1]
GH88
  RAO13_08745 [XHT53860.1]
GH92
  RAO13_09300 [XHT53961.1]
  RAO13_02740 [XHT54699.1]
  RAO13_06455 [XHT53443.1]
GH97
  RAO13_01950 [XHT54556.1]
  RAO13_01735 [XHT54519.1]
GH109
  RAO13_07900 [XHT53707.1]
GH125
  RAO13_00160 [XHT54225.1]
GH130
  RAO13_08915 [XHT53893.1]
GH154
  RAO13_10285 [XHT54154.1]
GH171
  RAO13_06395 [XHT53432.1]
GT2
  RAO13_00185 [XHT54230.1]
  RAO13_00190 [XHT54231.1]
  RAO13_04975 [XHT55115.1]
  RAO13_04500 [XHT55025.1]
  RAO13_01345 [XHT54452.1]
  RAO13_06660 [XHT53481.1]
  RAO13_05225 [XHT55216.1]
  RAO13_00820 [XHT54350.1]
  RAO13_04965 (fragment) [XHT55113.1]
  RAO13_04485 [XHT55022.1]
GT4
  RAO13_04510 (fragment) [XHT55027.1]
  RAO13_04505 (fragment) [XHT55026.1]
  RAO13_01510 (BshA) [XHT54480.1]
  RAO13_04950 [XHT55110.1]
  RAO13_04450 (fragment) [XHT55015.1]
GT5
  RAO13_10415 [XHT54179.1]
  RAO13_05765 (fragment) [XHT53316.1]
GT9
  RAO13_06365 [XHT53427.1]
GT19
  RAO13_06640 (LpxB) [XHT53477.1]
GT28
  RAO13_06170 (MurG) [XHT53389.1]
GT30
  RAO13_07795 [XHT53689.1]
GT35
  RAO13_07470 (GlgP) [XHT53626.1]
GT51
  RAO13_05715 [XHT53306.1]
  RAO13_03600 (MtgA) [XHT54856.1]
GT100
  RAO13_04480 [XHT55021.1]
GT119
  RAO13_06175 [XHT53390.1]
  RAO13_04375 (RodA) [XHT55207.1]
GT122
  RAO13_04495 [XHT55024.1]
GTnc
  RAO13_00075 [XHT54209.1]
PL8
  RAO13_04155 [XHT54960.1]
  RAO13_04160 [XHT54961.1]
  RAO13_01515 [XHT54481.1]
CE4
  RAO13_09045 [XHT53914.1]
CE11
  RAO13_04695 [XHT55063.1]
CE14
  RAO13_00320 (Bshb1) [XHT54256.1]
CBM20+CBM20+GH77
  RAO13_08700 [XHT53851.1]
CBM32
  RAO13_10390 [XHT54175.1]
  RAO13_04225 [XHT54974.1]
CBM48+GH13
  RAO13_09225 [XHT53948.1]
  RAO13_07930 (GlgX) [XHT53712.1]
CBM50+CBM50+CBM50+CBM50
  RAO13_08175 [XHT53757.1]

Name of this entry: Ornithobacterium rhinotracheale AT-1485-S23-21-1.